Klebsiella pneumoniae WCHKP2080
===============================

Carbohydrate-active enzymes of this genome, by CAZy family (locus or protein name [GenBank protein]).
Taxonomy ID: 573
Lineage: cellular organisms; Bacteria; Pseudomonadati; Pseudomonadota; Gammaproteobacteria; Enterobacterales; Enterobacteriaceae; Klebsiella; complex; Klebsiella pneumoniae
Glycoside Hydrolases (GH) in 72 proteins; GlycosylTransferases (GT) in 43 proteins; Polysaccharide Lyases (PL) in 1 proteins; Carbohydrate Esterases (CE) in 5 proteins; Carbohydrate-Binding Modules (CBM) in 13 proteins

GH1 (8): B7D45_12400 [QBH49016.1]; B7D45_05815 [QBH47833.1]; B7D45_05905 [QBH47850.1]; B7D45_04525 [QBH47590.1]; B7D45_07530 [QBH48147.1]; B7D45_08825 (AscB) [QBH48385.1]; B7D45_04935 [QBH47665.1]; B7D45_18925 [QBH50215.1]
GH2 (1): B7D45_14345 [QBH49375.1]
GH3 (2): B7D45_17380 (NagZ) [QBH49936.1]; B7D45_08865 (BglX) [QBH48392.1]
GH4 (7): B7D45_15810 [QBH49646.1]; B7D45_25315 [QBH51361.1]; B7D45_00545 [QBH46851.1]; B7D45_24590 [QBH51230.1]; B7D45_16425 [QBH49756.1]; B7D45_00125 [QBH46783.1]; B7D45_13910 [QBH49295.1]
GH5+CBM35 (1): B7D45_05810 [QBH47832.1]
GH8 (2): B7D45_01225 [QBH46974.1]; B7D45_01265 (BcsZ) [QBH46981.1]
GH13 (4): B7D45_13065 [QBH49141.1]; B7D45_09920 [QBH48575.1]; B7D45_00965 [QBH46927.1]; B7D45_24580 (TreC) [QBH51228.1]
GH18 (1): B7D45_16640 [QBH49797.1]
GH19 (1): B7D45_07465 [QBH48134.1]
GH23 (6): B7D45_04175 (MltC) [QBH51772.1]; B7D45_10555 (EmtA) [QBH48688.1]; B7D45_25640 [QBH51424.1]; B7D45_15495 [QBH49587.1]; B7D45_06780 (MltF) [QBH48012.1]; B7D45_23480 [QBH51041.1]
GH23+CBM50+CBM50 (1): B7D45_22240 (MltD) [QBH50814.1]
GH24 (4): B7D45_18630 [QBH50162.1]; B7D45_15595 [QBH49605.1]; B7D45_17080 [QBH49880.1]; B7D45_07210 [QBH48089.1]
GH31 (2): B7D45_00535 (YicI) [QBH46849.1]; B7D45_18895 [QBH50210.1]
GH32 (2): B7D45_04875 [QBH51781.1]; B7D45_20660 [QBH50523.1]
GH33 (1): B7D45_14230 [QBH49354.1]
GH36 (1): B7D45_26925 [QBH51643.1]
GH37 (2): B7D45_01330 (TreF) [QBH46993.1]; B7D45_10565 [QBH48690.1]
GH39 (1): B7D45_09205 [QBH48456.1]
GH42 (1): B7D45_21115 [QBH50606.1]
GH43 (1): B7D45_22825 [QBH50917.1]
GH43+CBM91 (2): B7D45_24185 [QBH51162.1]; B7D45_03740 [QBH47447.1]
GH53 (1): B7D45_21120 [QBH50607.1]
GH77 (1): B7D45_01765 [QBH47078.1]
GH78 (2): B7D45_12790 [QBH49090.1]; B7D45_13135 [QBH49154.1]
GH102 (1): B7D45_05305 (MltA) [QBH47735.1]
GH103 (1): B7D45_05990 (MltB) [QBH47867.1]
GH105 (1): B7D45_10095 [QBH48602.1]
GH108 (1): B7D45_15970 [QBH49670.1]
GH186 (2): B7D45_17600 (MdoG) [QBH51907.1]; B7D45_12490 [QBH49034.1]
GHnc (6): B7D45_28405 [QBH52148.1]; B7D45_28230 [QBH52109.1]; B7D45_00970 [QBH46928.1]; B7D45_03920 [QBH47479.1]; B7D45_09660 [QBH48533.1]; B7D45_17425 (YceG) [QBH51901.1]
GT2 (11): B7D45_09190 [QBH48453.1]; B7D45_09305 [QBH48475.1]; B7D45_17595 (MdoH) [QBH49973.1]; B7D45_00835 [QBH46904.1]; B7D45_01205 (BcsA) [QBH46970.1]; B7D45_01255 [QBH51747.1]; B7D45_00760 [QBH46890.1]; B7D45_01450 [QBH47016.1]; B7D45_09315 [QBH48476.1]; B7D45_25260 (PgaC) [QBH51350.1]; B7D45_00770 [QBH46892.1]
GT4 (5): B7D45_09200 [QBH48455.1]; B7D45_00780 [QBH46894.1]; B7D45_00775 [QBH46893.1]; B7D45_09210 [QBH48457.1]; B7D45_09310 [QBH51812.1]
GT5 (1): B7D45_01710 (GlgA) [QBH47067.1]
GT9 (5): B7D45_16750 [QBH49818.1]; B7D45_00795 (fragment) [QBH46897.1]; B7D45_00815 (RfaF) [QBH46900.1]; B7D45_00810 (RfaC) [QBH46899.1]; B7D45_00785 (RfaQ) [QBH46895.1]
GT19 (1): B7D45_22395 (LpxB) [QBH50837.1]
GT20 (1): B7D45_10080 [QBH48599.1]
GT26 (1): B7D45_26435 [QBH51557.1]
GT28 (1): B7D45_22930 (MurG) [QBH50937.1]
GT30 (1): B7D45_00765 [QBH46891.1]
GT35 (2): B7D45_01760 [QBH47077.1]; B7D45_01715 [QBH47068.1]
GT51 (4): B7D45_22555 [QBH50867.1]; B7D45_06615 [QBH47980.1]; B7D45_01860 [QBH47096.1]; B7D45_02715 [QBH47258.1]
GT56 (1): B7D45_26445 [QBH51559.1]
GT73 (1): B7D45_00805 [QBH46898.1]
GT83 (1): B7D45_01465 [QBH47019.1]
GT111+GT8 (1): B7D45_09295 [QBH48473.1]
GT119 (2): B7D45_22935 (FtsW) [QBH50938.1]; B7D45_19855 (RodA) [QBH50373.1]
GT120 (1): B7D45_26440 [QBH51558.1]
GT121 (1): B7D45_00800 [QBH51741.1]
GTnc (1): B7D45_09195 [QBH48454.1]
PL22 (1): B7D45_04850 [QBH47649.1]
CE4 (1): B7D45_13350 (PuuE) [QBH49193.1]
CE4+GH153 (1): B7D45_25255 (PgaB) [QBH51349.1]
CE8 (1): B7D45_19245 [QBH50277.1]
CE9 (1): B7D45_19690 [QBH50350.1]
CE11 (1): B7D45_22900 [QBH50931.1]
CBM34+GH13 (1): B7D45_21565 (MalZ) [QBH50693.1]
CBM41+CBM48+GH13 (1): B7D45_22570 (PulA) [QBH50869.1]
CBM48+GH13 (2): B7D45_01695 (GlgB) [QBH47064.1]; B7D45_01700 (GlgX) [QBH47065.1]
CBM50 (4): B7D45_05625 (NlpD) [QBH47796.1]; B7D45_04595 [QBH47603.1]; B7D45_10185 (MepM) [QBH48620.1]; B7D45_13700 (LysM) [QBH49258.1]